Organism: Trochodendron aralioides
Source: MapMan bin assignment (PLAZA 5.0)

Genes assigned to this bin (3):
- TAR622G1344
- TAR627G0640
- TAR629G3165

MapMan bin: Cell cycle organisation > organelle division > mitochondrion and peroxisome division > division factor (PMD)
Identifier: 13.6.2.3
Parent bin: Cell cycle organisation > organelle division > mitochondrion and peroxisome division
